Clusters of the STRING functional association network
Organism: Vibrio harveyi

Mixed, incl. alanyl-tRNA aminoacylation, and Cysteine desulfurase activity: AMF97023.1, AMF99425.1, AMF99041.1, AMF99896.1, AMG00178.1, AMG00267.1
Protein of unknown function (DUF1566), and Proprotein convertase P-domain: AMF99486.1, AMF99487.1, AMF99488.1, AMF99489.1, AMF99490.1
Dyslexia-associated protein KIAA0319-like, and Secretin and TonB N terminus short domain: AMF99898.1, AMF99899.1, AMF99900.1, AMF99901.1, AMF99902.1
Mixed, incl. Helicase superfamily 1/2, ATP-binding domain, and Exoribonuclease activity: rpsA, AMF96942.1, rnt, pnp, rrmJ, hrpB, AMF97573.1, rlmB, rnr, rhlB, sun, ysxC, trmH, rph, dbpA, obgE, rluD, rlmH, rsfS, rnd, AMF98782.1, AMF98829.1, ppiB, AMF99199.1, AMF99455.1, AMF99771.1, tmcA, rhlE, ylqF, AMG01017.1, rnb, AMG01041.1
Mixed, incl. Protein of unknown function DUF4156, and P-type ATPase, subfamily IB: AL538_03725, AMF96903.1, AMF96904.1, AMG00348.1, AMG00349.1
Mixed, incl. Alpha/beta knot methyltransferases, and Pseudouridine synthase, RluA-like, conserved site: AMF96942.1, rrmJ, AMF97573.1, rlmB, sun, ysxC, trmH, dbpA, obgE, rluD, rlmH, rsfS, AMF98782.1, AMF98829.1, ppiB, AMF99771.1, rhlE, ylqF
Mixed, incl. ABC transporter, TroCD-like, and Zinc-uptake complex component A periplasmic: fur-2, AL538_10460, znuB, znuC, znuA, AMF99450.1, AMF99102.1, AMF99103.1, AMF99104.1, AMG00088.1, AMG00089.1, AMG00090.1, AMG00091.1, AMG00092.1, AMG00093.1, AMG00094.1, AMG00095.1, AMG00096.1, AMG01291.1, AMG01320.1, AMG01321.1, AMG01322.1
Mixed, incl. Response to zinc ion, and Adhesion lipoprotein: fur-2, znuB, znuC, znuA, AMF99450.1, AMF99102.1, AMF99103.1, AMF99104.1, AMG00093.1, AMG00094.1, AMG00095.1, AMG01291.1
Zinc ion transport, and Response to zinc ion: znuB, znuC, znuA, AMG00093.1, AMG00094.1, AMG00095.1
Mixed, incl. Alpha/beta knot methyltransferases, and Pseudouridine synthase, RluA-like, conserved site: AMF96942.1, AMF97573.1, rlmB, ysxC, trmH, obgE, rluD, rlmH, rsfS, AMF98829.1, ppiB, AMF99771.1
Mixed, incl. PepSY-associated TM region, and FlgD Ig-like domain: AMG00088.1, AMG00089.1, AMG00090.1, AMG00091.1, AMG00092.1, AMG00096.1
Mixed, incl. rRNA 2-O-methylation, and Pseudouridine synthase, RluC/RluD: AMF96942.1, rlmB, ysxC, rlmH, rsfS
Mixed, incl. Glutaredoxin 2, C terminal domain, and Short-chain dehydrogenase/reductase SDR: AMG00332.1, grxB, AMG00335.1, AMG00336.1, AMG00337.1
Protein transmembrane transport, and Forkhead associated domain: AMF99291.1, IcmF, AMF99293.1, tssK, tssJ, AMF99296.1, AMF99458.1, AMF99459.1, VasA, AMF99299.1, AMF99300.1, AMF99301.1, tssB, AMF99303.1, AMF99304.1, AMF99305.1, AMF99306.1, AMF99307.1, AMG00611.1, AMG00612.1, AMG00615.1, AMG00617.1, AMG00618.1, AMG00619.1, AMG00620.1, AMG00621.1, VasA-2, AMG00623.1, IcmF-2, AMG00626.1, AMG00628.1, AMG01434.1, AMG00629.1, AMG00630.1, AL538_24845, AMG00894.1, AMG00895.1, AMG00896.1, AMG00898.1, VasA-3, AMG00900.1, AMG00901.1, AMG00902.1, AMG00903.1, AMG00904.1, AMG00905.1, AMG00906.1, AMG00907.1, IcmF-3, AMG00909.1, AMG00910.1, AMG00911.1, AMG00912.1, AMG00913.1, AMG00914.1, AMG00915.1, AMG00916.1
Protein transmembrane transport, and Forkhead associated domain: IcmF, AMF99293.1, tssK, tssJ, AMF99296.1, AMF99458.1, AMF99459.1, VasA, AMF99300.1, AMF99301.1, tssB, AMF99303.1, AMF99304.1, AMF99305.1, AMF99306.1, AMF99307.1, AMG00611.1, AMG00612.1, AMG00615.1, AMG00617.1, AMG00618.1, AMG00619.1, AMG00620.1, AMG00621.1, VasA-2, AMG00623.1, IcmF-2, AMG00626.1, AMG00628.1, AMG01434.1, AMG00629.1, AMG00630.1, AMG00895.1, AMG00896.1, AMG00898.1, VasA-3, AMG00900.1, AMG00901.1, AMG00902.1, AMG00903.1, AMG00904.1, AMG00905.1, AMG00906.1, AMG00907.1, IcmF-3, AMG00909.1, AMG00910.1, AMG00911.1, AMG00912.1
Protein transmembrane transport, and Forkhead associated domain: IcmF, AMF99293.1, tssK, tssJ, AMF99296.1, AMF99458.1, AMF99459.1, VasA, AMF99300.1, AMF99301.1, tssB, AMF99303.1, AMF99304.1, AMF99305.1, AMF99306.1, AMF99307.1, AMG00612.1, AMG00628.1, AMG01434.1, AMG00629.1, AMG00630.1, AMG00895.1, AMG00896.1, AMG00898.1, VasA-3, AMG00900.1, AMG00901.1, AMG00902.1, AMG00903.1, AMG00904.1, AMG00905.1, AMG00906.1, AMG00907.1, IcmF-3, AMG00909.1, AMG00910.1, AMG00911.1, AMG00912.1
Mixed, incl. Phage tail baseplate hub (GPD), and TssC1, N-terminal: AMG00612.1, AMG00895.1, AMG00896.1, AMG00898.1, VasA-3, AMG00900.1, AMG00901.1, AMG00902.1, AMG00903.1, AMG00904.1, AMG00905.1, AMG00906.1, AMG00907.1, IcmF-3, AMG00909.1, AMG00910.1, AMG00911.1, AMG00912.1
Mixed, incl. TssC1, N-terminal, and IcmF-related: AMG00896.1, AMG00898.1, VasA-3, AMG00900.1, AMG00901.1, AMG00902.1, AMG00903.1, AMG00904.1, AMG00905.1, IcmF-3, AMG00909.1, AMG00910.1
Mixed, incl. ImpA, N-terminal, and Type IV / VI secretion system, DotU: AMG00896.1, AMG00901.1, AMG00903.1, AMG00904.1, AMG00905.1, AMG00909.1
Mixed, incl. TssC1, C-terminal, and IcmF-related: IcmF, AMF99293.1, tssK, tssJ, AMF99296.1, AMF99458.1, AMF99459.1, VasA, AMF99300.1, AMF99301.1, tssB, AMF99303.1, AMF99304.1
Mixed, incl. IcmF-related, and Type VI secretion, TssG-like: IcmF, AMF99293.1, tssK, tssJ, AMF99459.1, VasA, AMF99300.1
Mixed, incl. Type VI secretion, TssG, and Baseplate wedge protein gp25: AMG00611.1, AMG00618.1, AMG00619.1, AMG00620.1, AMG00621.1, VasA-2, AMG00623.1
Mixed, incl. Sugar/inositol transporter, and Tetratricopeptide repeat: AMG01435.1, AMG00631.1, AMG00632.1, AMG00633.1, AMG00634.1, AMG00635.1
Mixed, incl. Iron ion transport, and Biosynthesis of siderophore group nonribosomal peptides: AMF96443.1, btuD, btuC, btuF, AMF98366.1, AMF98772.1, AMF98773.1, dhbC, entE, dhbB, dhbF, AMF98778.1, AMF98779.1, AMF98780.1, AMF98995.1, AMF98996.1, AMF99008.1, fhuC, AMF99226.1, AMF99227.1, AMF99228.1, AMF99554.1, AMF99841.1, AMF99842.1, AMF99843.1, AMF99986.1, AMG00015.1, AMG00016.1, AMG00017.1, AMG01398.1, AMG00643.1, AMG00644.1, fecB, AMG01436.1, fecD, AMG00647.1, AMG00790.1, AMG00791.1, AMG00792.1, AMG01047.1, AMG01048.1, AMG01051.1, AMG01052.1, ceuB, AMG01054.1, hutZ, HutX, hutW, AMG01219.1, AMG01220.1, AMG01221.1, AMG01222.1, AMG01223.1, hmuV
Iron ion transport, and Periplasmic binding protein: btuD, btuC, btuF, AMF98995.1, AMF98996.1, fhuC, AMF99226.1, AMF99227.1, AMF99228.1, AMF99841.1, AMF99842.1, AMF99843.1, AMF99986.1, AMG00015.1, AMG00016.1, AMG00017.1, AMG01398.1, AMG00643.1, AMG00644.1, fecB, AMG01436.1, fecD, AMG00647.1, AMG00790.1, AMG00791.1, AMG00792.1, AMG01047.1, AMG01048.1, AMG01051.1, AMG01052.1, ceuB, AMG01054.1, hutZ, HutX, hutW, AMG01219.1, AMG01220.1, AMG01221.1, AMG01222.1, AMG01223.1, hmuV
Iron ion transport, and Periplasmic binding protein: btuD, btuC, btuF, AMF98995.1, AMF98996.1, fhuC, AMF99226.1, AMF99227.1, AMF99228.1, AMF99841.1, AMF99842.1, AMF99843.1, AMG00015.1, AMG00016.1, AMG00017.1, AMG01398.1, AMG00643.1, AMG00644.1, fecB, AMG01436.1, fecD, AMG00647.1, AMG00792.1, AMG01051.1, AMG01052.1, ceuB, AMG01054.1, hutZ, HutX, hutW, AMG01219.1, AMG01220.1, AMG01221.1, AMG01222.1, AMG01223.1, hmuV
Mixed, incl. Iron import into cell, and Periplasmic binding protein: btuD, btuC, btuF, fhuC, AMF99226.1, AMF99227.1, AMF99228.1, AMF99841.1, AMF99842.1, AMF99843.1, AMG00015.1, AMG00016.1, AMG00017.1, AMG01398.1, AMG00643.1, AMG00644.1, fecB, AMG01436.1, fecD, AMG00647.1, AMG01051.1, AMG01052.1, ceuB, AMG01054.1
Mixed, incl. Iron import into cell, and TonB-dependent siderophore receptor: btuD, btuC, btuF, fhuC, AMF99226.1, AMF99227.1, AMF99228.1, AMF99841.1, AMF99842.1, AMF99843.1, AMG00643.1, AMG00644.1, fecB, AMG01436.1, fecD, AMG00647.1
Cobalamin transport, and ABC 3 transport family: btuD, btuC, btuF, AMF99841.1, AMF99842.1, AMF99843.1
TonB-dependent siderophore receptor, and ABC transporter, permease protein, BtuC-like: AMG00643.1, AMG00644.1, fecB, AMG01436.1, fecD, AMG00647.1
Siderophore-dependent iron import into cell, and FatB domain: AMG00015.1, AMG00016.1, AMG00017.1, AMG01398.1, AMG01051.1, AMG01052.1, ceuB, AMG01054.1
Mixed, incl. ABC transporter periplasmic binding domain, and Siderophore transmembrane transport: AMF98995.1, AMF98996.1, AMG00792.1, hutZ, HutX, hutW, AMG01219.1, AMG01220.1, AMG01221.1, AMG01222.1, AMG01223.1, hmuV
Mixed, incl. NusB family, and DbpA RNA binding domain: rrmJ, sun, dbpA, rhlE, ylqF
Mixed, incl. Gram-negative bacterial TonB protein, and Biopolymer transport protein ExbD/TolR: AMG01219.1, AMG01220.1, AMG01221.1, AMG01222.1, AMG01223.1, hmuV
Biosynthesis of siderophore group nonribosomal peptides, and Esterase-like: AMF96443.1, AMF98772.1, dhbC, entE, dhbB, dhbF, AMF98779.1, AMF98780.1, AMF99008.1, AMF99554.1
Biosynthesis of siderophore group nonribosomal peptides: AMF98772.1, dhbC, entE, dhbB, dhbF
Mixed, incl. MotA/TolQ/ExbB proton channel family, and Biopolymer transport protein ExbD/TolR: AMF98082.1, AMF98083.1, AMF98084.1, AMF98085.1, AMF98086.1, AMF98087.1, AMF98088.1, YbgC, tolQ, tolR, tolA, tolB, pal, ygbF, AMF99893.1, exbD, exbB, AMG00080.1, AMG00081.1, AMG00082.1, AMG00083.1, AMG00084.1, tonB2, AMG00086.1, AMG01257.1, AMG01258.1, AMG01259.1, AMG01260.1, AMG01261.1
Mixed, incl. MotA/TolQ/ExbB proton channel family, and Protein of unknown function (DUF3450): AMF98082.1, AMF98083.1, AMF98084.1, AMF98085.1, AMF98086.1, AMF98087.1, AMF98088.1, AMG00080.1, AMG00081.1, AMG00082.1, AMG00083.1, AMG00084.1, tonB2, AMG00086.1, AMG01257.1, AMG01258.1, AMG01259.1, AMG01260.1, AMG01261.1
Mixed, incl. MotA/TolQ/ExbB proton channel family, and Protein of unknown function (DUF3450): AMF98082.1, AMF98083.1, AMF98084.1, AMF98085.1, AMF98086.1, AMF98087.1, AMF98088.1, AMG01257.1, AMG01258.1, AMG01259.1, AMG01260.1, AMG01261.1
Mixed, incl. Putative MotA/TolQ/ExbB family protein, and Uncharacterised conserved protein UCP028069: AMF98083.1, AMF98084.1, AMF98085.1, AMF98086.1, AMF98087.1
